# alpha-Linolenic acid metabolism - Dyadobacter chenhuakuii
KEGG pathway dyc00592
Organism: Dyadobacter chenhuakuii (Prokaryotes > Bacteria > Bacteroidota > Dyadobacter)
Genes are placed on KEGG's reference pathway by orthology. The organism may not use every step.
Class: Metabolism > Lipid metabolism

## Reactions
  3-Oxo-OPC8-CoA => OPC6-CoA. OPC6-CoA + Acetyl-CoA <=> CoA + 3-Oxo-OPC8-CoA (R07891, EC 2.3.1.16). Catalysed by acetyl-CoA acyltransferase: NFI80_19415.
  3-Oxo-OPC6-CoA => OPC4-CoA. OPC4-CoA + Acetyl-CoA <=> CoA + 3-Oxo-OPC6-CoA (R07895, EC 2.3.1.16). Catalysed by acetyl-CoA acyltransferase: NFI80_19415.
  3-Oxo-OPC4-CoA => (+)-7-Isojasmonic acid CoA. (+)-7-Isojasmonic acid CoA + Acetyl-CoA <=> CoA + 3-Oxo-OPC4-CoA (R07899, EC 2.3.1.16). Catalysed by acetyl-CoA acyltransferase: NFI80_19415.

## Compounds on the reference map, across all species
Phosphatidylcholine; (9S,13S,15Z)-12-Oxophyto-10,15-dienoate; (9Z,15Z)-(13S)-12,13-Epoxyoctadeca-9,11,15-trienoic acid; (9S,13S,15Z)-12-Oxo-10,11-dihydrophyto-15-enoate; 13(S)-HPOT; (9Z,12Z,15Z)-Octadecatrienoic acid; (-)-Jasmonic acid; 3-Hexenol; Methyl jasmonate; Stearidonic acid; Traumatic acid; Traumatin; 3-Hexenal; 12-Oxo-9(Z)-dodecenoic acid; 13(S)-HOT; (+)-7-Isojasmonic acid; (+)-7-Isomethyljasmonate; Etherolenic acid; Colnelenic acid; 9(S)-HPOT; 9-Oxononanoic acid; 3,6-Nonadienal; 9,10-EOT; 10-OPDA; 9(S)-HOT; OPC8-CoA; trans-2-Enoyl-OPC8-CoA; 3-Oxo-OPC8-CoA; OPC6-CoA; trans-2-Enoyl-OPC6-CoA; 3-Oxo-OPC6-CoA; OPC4-CoA; trans-2-Enoyl-OPC4-CoA; 3-Oxo-OPC4-CoA; (+)-7-Isojasmonic acid CoA; 2(R)-HPOT; 2(R)-HOT; Heptadecatrienal; Norlinolenic acid; Volicitin; 17-Hydroxylinolenic acid; (3Z)-Hex-3-en-1-yl acetate; 9-Hydroxy-12-oxo-10(E),15(Z)-octadecadienoic acid; 9-Hydroxy-12-oxo-15(Z)-octadecenoic acid
